One subsystem of phaeogem Chordaria linearis, a genome-scale metabolic model of Chordaria linearis: 6 reactions and 14 genes.

- UDP-N-acetyl-α-D-glucosamine + a 3-O-[β-D-GlcA-(1→3)-β-D-Gal-(1→3)-β-D-Gal-(1→4)-β-D-Xyl]-[core protein] => H+ + UDP + a 3-O-[α-D-GlcNAc-(1→4)-β-D-GlcA-(1→3)-β-D-Gal-(1→3)-β-D-Gal-(1→4)-β-D-Xyl]-[core protein] in the cytosol. 2.4.1.223-RXN, encoded by (C_linearis_contig28_7002_1) or (C_linearis_contig32_8558_1).
- UDP-α-D-glucuronate + a 3-O-[α-D-GlcNAc-(1→4)-β-D-GlcA-(1→3)-β-D-Gal-(1→3)-β-D-Gal-(1→4)-β-D-Xyl]-[core protein] => H+ + a 3-O-[β-D-GlcA-(1→3)-α-D-GlcNAc-(1→4)-β-D-GlcA-(1→3)-β-D-Gal-(1→3)-β-D-Gal-(1→4)-β-D-Xyl]-[core protein] + UDP in the cytosol. N-acetylglucosaminyl-proteoglycan 4-beta-glucuronosyltransferase, encoded by (C_linearis_contig93_16893_1) or (C_linearis_contig7_14335_1 and C_linearis_contig7_14336_1 and C_linearis_contig7_14333_1) or (C_linearis_contig7_14336_1) or (C_linearis_contig1_39_1) or (C_linearis_contig32_8558_1) or (C_linearis_contig28_7002_1) or (C_linearis_contig4_9939_1 and C_linearis_contig7_14333_1 and C_linearis_contig79_15411_1 and C_linearis_contig1_39_1 and C_linearis_contig7_14335_1 and C_linearis_contig7_14336_1 and C_linearis_contig93_16893_1) or (C_linearis_contig79_15411_1 and C_linearis_contig1_39_1) or (C_linearis_contig4_9939_1).
- UDP-N-acetyl-α-D-glucosamine + a 3-O-[β-D-GlcA-(1→3)-α-D-GlcNAc-(1→4)-β-D-GlcA-(1→3)-β-D-Gal-(1→3)-β-D-Gal-(1→4)-β-D-Xyl]-[core protein] => a 3-O-[α-D-GlcNAc-(1→4)-β-D-GlcA-(1→3)-α-D-GlcNAc-(1→4)-β-D-GlcA-(1→3)-β-D-Gal-(1→3)-β-D-Gal-(1→4)-β-D-Xyl]-[core protein] + UDP + H+ in the cytosol. UDP-N-acetyl-D-glucosamine:beta-D-glucuronosyl-(1->4)-N-acetyl-alpha-D-glucosaminyl-proteoglycan 4-alpha-N-acetylglucosaminyltransferase, encoded by (C_linearis_contig93_16893_1) or (C_linearis_contig7_14335_1 and C_linearis_contig7_14336_1 and C_linearis_contig7_14333_1) or (C_linearis_contig7_14336_1) or (C_linearis_contig1_39_1) or (C_linearis_contig32_8558_1) or (C_linearis_contig28_7002_1) or (C_linearis_contig4_9939_1) or (C_linearis_contig4_9939_1 and C_linearis_contig7_14333_1 and C_linearis_contig79_15411_1 and C_linearis_contig1_39_1 and C_linearis_contig7_14335_1 and C_linearis_contig7_14336_1 and C_linearis_contig93_16893_1) or (C_linearis_contig79_15411_1 and C_linearis_contig1_39_1).
- a deacetylated heparosan-[core protein] + 3'-phosphoadenylyl-sulfate => a heparan sulfate containing α-D-N-sulfoglucosamine + adenosine 3',5'-bisphosphate in the cytosol. [heparan sulfate]-glucosamine N-sulfotransferase, encoded by C_linearis_contig29_7412_1.
- a heparan sulfate containing α-D-N-sulfoglucosamine + 3'-phosphoadenylyl-sulfate => a [heparan sulfate] containing α-D-N-sulfoglucosamine 3-O-sulfate + adenosine 3',5'-bisphosphate + H+ in the cytosol. 3'-phosphoadenylyl-sulfate:[heparan sulfate]-glucosamine 3-sulfotransferase, encoded by (C_linearis_contig48_11327_1) or (C_linearis_contig48_11218_1) or (C_linearis_contig68_14114_1).
- a heparan sulfate containing α-D-N-sulfoglucosamine + 3'-phosphoadenylyl-sulfate => a [heparan sulfate] containing α-D-N-sulfoglucosamine 3-O-sulfate + adenosine 3',5'-bisphosphate + H+ in the cytosol. 3'-phosphoadenylyl-sulfate:[heparan sulfate]-glucosamine 3-sulfotransferase, encoded by (C_linearis_contig44_10871_1) or (C_linearis_contig48_11218_1).

Subsystem: heparan sulfate biosynthesis